Cofactor and Prosthetic Group Biosynthesis in Marinobacter daepoensis DSM 16072
Subsystem of EMBL GEMs Marinobacter daepoensis DSM 16072, a genome-scale metabolic model of Marinobacter daepoensis DSM 16072. It holds 125 reactions and 124 genes.
The model file names no subsystems; reactions are grouped by the subsystem or pathway that their identifiers have in BiGG, VMH, KEGG or MetaCyc, so a group may be only a fragment of its pathway.

- 4-amino-4-deoxychorismate -> 4-Aminobenzoate + H+ + Pyruvate in the cytosol. 4-aminobenzoate synthase (EC 4.1.3.38), encoded by WP_029653918.1 or WP_029653919.1.
- 4-Aminobenzoate + 6-hydroxymethyl-dihydropterin pyrophosphate -> Dihydropteroate + Diphosphate in the cytosol. Dihydropteroate synthase (EC 2.5.1.15), encoded by WP_029652312.1.
- ATP + Dihydropteroate + L-Glutamate -> ADP + 7,8-Dihydrofolate + H+ + Phosphate in the cytosol. Dihydrofolate synthase (EC 6.3.2.17), encoded by WP_029653382.1.
- 7,8-Dihydrofolate + H+ + NADPH <-> NADP+ + 5,6,7,8-Tetrahydrofolate in the cytosol. Dihydrofolate reductase (EC 1.5.1.3), encoded by WP_029652974.1.
- Glyceraldehyde 3-phosphate + H+ + Pyruvate -> CO2 + 1-deoxy-D-xylulose 5-phosphate in the cytosol. 1-deoxy-D-xylulose 5-phosphate synthase (EC 2.2.1.7), encoded by WP_029652967.1.
- 1-deoxy-D-xylulose 5-phosphate + H+ + NADPH -> 2-C-methyl-D-erythritol 4-phosphate + NADP+ in the cytosol. 1-deoxy-D-xylulose reductoisomerase (EC 1.1.1.267), encoded by WP_029655577.1.
- 2-C-methyl-D-erythritol 4-phosphate + CTP + H+ -> 4-(cytidine 5'-diphospho)-2-C-methyl-D-erythritol + Diphosphate in the cytosol. 2-C-methyl-D-erythritol 4-phosphate cytidylyltransferase (EC 2.7.7.60), encoded by WP_029655410.1.
- 4-(cytidine 5'-diphospho)-2-C-methyl-D-erythritol + ATP -> 2-phospho-4-(cytidine 5'-diphospho)-2-C-methyl-D-erythritol + ADP + H+ in the cytosol. 4-(cytidine 5'-diphospho)-2-C-methyl-D-erythritol kinase (EC 2.7.1.148), encoded by WP_029653036.1.
- 2-phospho-4-(cytidine 5'-diphospho)-2-C-methyl-D-erythritol -> 2-C-methyl-D-erythritol 2,4-cyclodiphosphate + CMP in the cytosol. 2-C-methyl-D-erythritol 2,4-cyclodiphosphate synthase (EC 4.6.1.12), encoded by WP_029655409.1.
- 1-deoxy-D-xylulose 5-phosphate + NAD+ + O-Phospho-4-hydroxy-L-threonine -> CO2 + H+ + 2 H2O + NADH + Pyridoxine 5'-phosphate + Phosphate in the cytosol. Pyridoxine 5'-phosphate synthase, encoded by WP_029653126.1 and WP_029654694.1.
- O2 + Pyridoxine 5'-phosphate -> Hydrogen peroxide + Pyridoxal 5'-phosphate in the cytosol. Pyridoxine 5'-phosphate oxidase (EC 1.4.3.5), encoded by WP_029652789.1 or WP_029654156.1.
- D-Alanine + Pyridoxal 5'-phosphate -> Pyridoxamine 5'-phosphate + Pyruvate in the cytosol. D-alanine transaminase, encoded by WP_029655235.1.
- H2O + O2 + Pyridoxamine 5'-phosphate -> Hydrogen peroxide + Ammonium + Pyridoxal 5'-phosphate in the cytosol. Pyridoxamine 5'-phosphate oxidase (EC 1.4.3.5), encoded by WP_029652789.1 or WP_029654156.1.
- L-Alanine + Pyridoxal 5'-phosphate -> Pyridoxamine 5'-phosphate + Pyruvate in the cytosol. Alanine transaminase, encoded by WP_029655235.1.
- ATP + Dehydroglycine + 1-deoxy-D-xylulose 5-phosphate + H+ + IscS with bound sulfur + NADPH -> 4-Methyl-5-(2-phosphoethyl)-thiazole + AMP + CO2 + 2 H2O + IscS sulfur acceptor protein + NADP+ + Diphosphate in the cytosol. Thiazole phosphate synthesis, no gene assigned.
- 2-Methyl-4-amino-5-hydroxymethylpyrimidine diphosphate + 4-Methyl-5-(2-phosphoethyl)-thiazole + H+ -> Diphosphate + Thiamin monophosphate in the cytosol. Thiamine-phosphate diphosphorylase (EC 2.5.1.3), encoded by WP_029654500.1.
- ATP + Thiamin monophosphate -> ADP + Thiamine diphosphate in the cytosol. Thiamine-phosphate kinase (EC 2.7.4.16), encoded by WP_029654577.1 or WP_029655229.1.
- H2O + Thiamine diphosphate -> H+ + Phosphate + Thiamin monophosphate in the cytosol. Thiamin pyrophosphatase (EC 3.6.1.15), encoded by WP_029653843.1.
- L-Cysteine + IscS sulfur acceptor protein -> L-Alanine + IscS with bound sulfur in the cytosol. ISC Cysteine desulfuration, encoded by WP_029653673.1.
- IscS with bound sulfur + MoaD Protein with bound AMP + NADH -> AMP + IscS sulfur acceptor protein + MoaD Protein with thiocarboxylate + NAD+ in the cytosol. MoaD sulfuration (nadh, assumed), encoded by WP_029653673.1 and WP_029654387.1.
- Cyclic pyranopterin monophosphate + Cu2+ + 2 MoaD Protein with thiocarboxylate -> 5 H+ + 2 MoaD Protein with carboxylate + Molybdopterin in the cytosol. Molybdopterin synthase, encoded by WP_029654386.1 and WP_029654387.1.
- ATP + H+ + MoaD Protein with carboxylate -> MoaD Protein with bound AMP + Diphosphate in the cytosol. Molybdopterin synthase sulfurylase, encoded by WP_029653042.1.
- ATP + H+ + Molybdopterin -> Adenylated molybdopterin + Diphosphate in the cytosol. Molybdopterin adenylyltransferase (EC 2.7.7.75), encoded by WP_029654389.1.
- Molybdenum cofactor + Adenylated molybdopterin -> AMP + Bis-molybdenum cofactor + Cu2+ in the cytosol. Bis-molybdenum cofactor synthase, encoded by WP_029654388.1.
- Bis-molybdenum cofactor + GTP + H+ -> Bis-molybdopterin mono-guanine dinucleotide + Diphosphate in the cytosol. Bis-molybdopterin guanine dinucleotide synthase (single GDP), encoded by WP_029654385.1.
- Bis-molybdopterin mono-guanine dinucleotide + GTP + H+ -> Bis-molybdopterin guanine dinucleotide + Diphosphate in the cytosol. Bis-molybdopterin guanine dinucleotide synthase, encoded by WP_029654385.1.
- 2 H+ + Molybdate + Adenylated molybdopterin -> AMP + Cu2+ + H2O + Molybdenum cofactor in the cytosol. Molybdenum cofactor synthase, encoded by WP_029654388.1.
- 2-Demethylmenaquinone 8 + S-Adenosyl-L-methionine -> S-Adenosyl-L-homocysteine + H+ + Menaquinone 8 in the cytosol. S-adenosylmethione:2-demethylmenaquinone methyltransferase, encoded by WP_029653936.1 or WP_029654781.1.
- 5-amino-1-(5-phospho-D-ribosyl)imidazole + H2O + NAD+ -> 4-Amino-2-methyl-5-phosphomethylpyrimidine + 2 Formate + 3 H+ + NADH in the cytosol. 4-amino-2-methyl-5-phosphomethylpyrimidine synthetase, encoded by WP_029655270.1.
- 4-Amino-2-methyl-5-phosphomethylpyrimidine + ATP -> 2-Methyl-4-amino-5-hydroxymethylpyrimidine diphosphate + ADP in the cytosol. Phosphomethylpyrimidine kinase (EC 2.7.4.7), encoded by WP_029654500.1 or WP_029654501.1.
- 2-Methyl-4-amino-5-hydroxymethylpyrimidine diphosphate + H2O -> 4-Amino-2-methyl-5-phosphomethylpyrimidine + H+ + Phosphate in the cytosol. 2-Methyl-4-amino-5-hydroxymethylpyrimidine diphosphatase, encoded by WP_029653843.1.
- L-Aspartate + H+ -> Beta-Alanine + CO2 in the cytosol. Aspartate 1-decarboxylase (EC 4.1.1.15), encoded by WP_029654634.1.
- Beta-Alanine + ATP + (R)-Pantoate -> AMP + H+ + (R)-Pantothenate + Diphosphate in the cytosol. Pantothenate synthase (EC 6.3.2.1), encoded by WP_029654478.1.
- ATP + (R)-Pantothenate -> D-4'-Phosphopantothenate + ADP + H+ in the cytosol. Pantothenate kinase (EC 2.7.1.33), encoded by WP_029652291.1.
- D-4'-Phosphopantothenate + CTP + L-Cysteine -> N-((R)-4-Phosphopantothenoyl)-L-cysteine + CMP + H+ + Diphosphate in the cytosol. Phosphopantothenate-cysteine ligase (EC 6.3.2.5), encoded by WP_029654653.1.
- N-((R)-4-Phosphopantothenoyl)-L-cysteine + H+ -> CO2 + Pantetheine 4'-phosphate in the cytosol. Phosphopantothenoylcysteine decarboxylase (EC 4.1.1.36), encoded by WP_029654653.1.
- ATP + H+ + Pantetheine 4'-phosphate -> Dephospho-CoA + Diphosphate in the cytosol. Pantetheine-phosphate adenylyltransferase (EC 2.7.7.3), encoded by WP_029654643.1.
- ATP + Dephospho-CoA -> ADP + CoA + H+ in the cytosol. Dephospho-CoA kinase (EC 2.7.1.24), encoded by WP_029652884.1.
- L-Aspartate + O2 -> H+ + Hydrogen peroxide + Iminoaspartate in the cytosol. L-aspartate oxidase (EC 1.4.3.16), encoded by WP_029653112.1.
- Dihydroxyacetone phosphate + Iminoaspartate -> 2 H2O + Phosphate + Quinolinate in the cytosol. Quinolinate synthase (EC 2.5.1.72), encoded by WP_029653787.1.
- 2 H+ + 5-Phospho-alpha-D-ribose 1-diphosphate + Quinolinate -> CO2 + Nicotinate D-ribonucleotide + Diphosphate in the cytosol. Nicotinate-nucleotide diphosphorylase (carboxylating) (EC 2.4.2.19), encoded by WP_029655382.1.
- L-Cysteine + Dethiobiotin -> L-Alanine + Biotin + 2 H+ in the cytosol. Biotin synthase (ala-L producing), encoded by WP_029652807.1.
- Dethiobiotin + 2 Sulfur <-> Biotin + Hydrogen sulfide in the cytosol. Biotin synthase (EC 2.8.1.6), no gene assigned.
- S-Adenosyl-L-methionine + Dethiobiotin + Sulfur -> Biotin + 5'-Deoxyadenosine + H+ + L-Methionine in the cytosol. Biotin synthase (EC 2.8.1.6), encoded by WP_029652807.1.
- 5'-Deoxyadenosine + H2O -> 5'-deoxyribose + Adenine in the cytosol. 5'-deoxyadenosine nuclosidase, no gene assigned.
- Chorismate -> 4-Hydroxybenzoate + Pyruvate in the cytosol. Chorismate pyruvate lyase (EC 4.1.3.40), encoded by WP_029654624.1.
- 4-Hydroxybenzoate + All-trans-Octaprenyl diphosphate -> 3-Octaprenyl-4-hydroxybenzoate + Diphosphate in the cytosol. Hydroxybenzoate octaprenyltransferase (EC 2.5.1.39), encoded by WP_029654623.1.
- 3-Octaprenyl-4-hydroxybenzoate + H+ -> 2-Octaprenylphenol + CO2 in the cytosol. Octaprenyl-hydroxybenzoate decarboxylase (EC 4.1.1.98), encoded by WP_029654391.1.
- 2-Octaprenylphenol + 0.5 O2 -> 2-Octaprenyl-6-hydroxyphenol in the cytosol. 2-Octaprenylphenol hydroxylase, encoded by WP_029654779.1.
- GTP + H2O -> Cyclic pyranopterin monophosphate + Diphosphate in the cytosol. Cyclic pyranopterin monophosphate synthase (EC 4.1.99.18), encoded by WP_029652518.1 and WP_029652965.1.
- D-Ribulose 5-phosphate -> 3,4-dihydroxy-2-butanone 4-phosphate + Formate + H+ in the cytosol. 3,4-Dihydroxy-2-butanone-4-phosphate synthase (EC 4.1.99.12), encoded by WP_029655025.1 or WP_029655232.1.
- 4-(1-D-Ribitylamino)-5-aminouracil + 3,4-dihydroxy-2-butanone 4-phosphate -> 6,7-Dimethyl-8-(1-D-ribityl)lumazine + 2 H2O + Phosphate in the cytosol. Riboflavin synthase (EC 2.5.1.78), encoded by WP_029653988.1 or WP_029655231.1.
- 2 6,7-Dimethyl-8-(1-D-ribityl)lumazine -> 4-(1-D-Ribitylamino)-5-aminouracil + Riboflavin in the cytosol. Riboflavin synthase (EC 2.5.1.9), no gene assigned.
- ATP + Riboflavin -> ADP + FMN + H+ in the cytosol. Riboflavin kinase (EC 2.7.1.26), encoded by WP_029655215.1.
- ATP + FMN + H+ -> FAD + Diphosphate in the cytosol. FMN adenylyltransferase (EC 2.7.7.2), encoded by WP_029655215.1.
- FMN + H+ + NADH -> Reduced FMN + NAD+ in the cytosol. FMN reductase (EC 1.5.1.42), encoded by WP_029654392.1 or WP_029655068.1.
- H+ + 1-hydroxy-2-methyl-2-(E)-butenyl 4-diphosphate + NADH -> Dimethylallyl diphosphate + H2O + NAD+ in the cytosol. 1-hydroxy-2-methyl-2-(E)-butenyl 4-diphosphate reductase (dmpp) (EC 1.17.1.2), encoded by WP_029653757.1.
- Dimethylallyl diphosphate + Isopentenyl diphosphate -> Geranyl diphosphate + Diphosphate in the cytosol. Dimethylallyltranstransferase (EC 2.5.1.1), encoded by WP_029652968.1.
- Geranyl diphosphate + Isopentenyl diphosphate -> Farnesyl diphosphate + Diphosphate in the cytosol. Geranyltranstransferase (EC 2.5.1.10), encoded by WP_029652968.1.
- Farnesyl diphosphate + H2O + Protoheme -> Heme O + Diphosphate in the cytosol. Heme O synthase (EC 2.5.1.-), encoded by WP_029654883.1.
- Farnesyl diphosphate + 5 Isopentenyl diphosphate -> All-trans-Octaprenyl diphosphate + 5 Diphosphate in the cytosol. Octaprenyl pyrophosphate synthase (EC 2.5.1.90), encoded by WP_029655222.1.
- 1,4-Dihydroxy-2-naphthoate + H+ + All-trans-Octaprenyl diphosphate -> 2-Demethylmenaquinol 8 + CO2 + Diphosphate in the cytosol. 1,4-dihydroxy-2-naphthoate octaprenyltransferase (EC 2.5.1.74), encoded by WP_029655082.1.
- 2-Demethylmenaquinol 8 + S-Adenosyl-L-methionine -> S-Adenosyl-L-homocysteine + H+ + Menaquinol 8 in the cytosol. S-adenosylmethione:2-demthylmenaquinole methyltransferase (menaquinone 8) (EC 2.1.1.163), encoded by WP_029653454.1 or WP_029654781.1.
- Farnesyl diphosphate + 8 Isopentenyl diphosphate -> 8 Diphosphate + Undecaprenyl diphosphate in the cytosol. Undecaprenyl diphosphate synthase (EC 2.5.1, 2.5.1.31, 2.5.1.), encoded by WP_029655575.1.
- D-Erythrose 4-phosphate + H2O + NAD+ <-> 4-Phospho-D-erythronate + 2 H+ + NADH in the cytosol. Erythrose 4-phosphate dehydrogenase (EC 1.2.1.72), encoded by WP_029652553.1 or WP_029654586.1.
- 4-Phospho-D-erythronate + NAD+ <-> H+ + NADH + 2-Oxo-3-hydroxy-4-phosphobutanoate in the cytosol. Erythronate 4-phosphate (4per) dehydrogenase (EC 1.1.1.290), encoded by WP_029653857.1.
- L-Glutamate + 2-Oxo-3-hydroxy-4-phosphobutanoate <-> 2-Oxoglutarate + O-Phospho-4-hydroxy-L-threonine in the cytosol. O-Phospho-4-hydroxy-L-threonine:2-oxoglutarate aminotransferase (EC 2.6.1.52), encoded by WP_029653762.1.
- H2O + O-Phospho-4-hydroxy-L-threonine -> 4-Hydroxy-L-threonine + Phosphate in the cytosol. 4-Hydroxy-L-threonine synthase (EC 4.2.3.1), encoded by WP_029653102.1.
- FAD + H+ + NADH -> FADH2 + NAD+ in the cytosol. FAD reductase (EC 1.5.1.45), encoded by WP_029654392.1.
- FADH2 + 2 Fe3+ -> FAD + 2 Fe2+ + 2 H+ in the cytosol. Fe(III) reduction, encoded by WP_029654392.1.
- Fe2+ + Protoporphyrin -> 2 H+ + Protoheme in the cytosol. Ferrochelatase (EC 4.99.1.1), encoded by WP_029653419.1.
- ATP + FADH2 + 2 Fe2+ + H2O + SufBCD with bound [2Fe-2S] cluster + 2 SufSE with bound sulfur -> ADP + FAD + 7 H+ + Phosphate + SufBCD with two bound [2Fe-2S] clusters + 2 SufSE sulfur acceptor complex in the cytosol. SUF [2Fe-2S] Synthesis II, no gene assigned.
- FADH2 + 2 H+ + SufBCD with two bound [2Fe-2S] clusters -> FAD + SufBCD with bound [4Fe-4S] cluster in the cytosol. SUF [4Fe-4S] Reduction, encoded by WP_029652431.1 and WP_029652432.1 and WP_029652433.1.
- 4 H+ + SufBCD with bound [4Fe-4S] cluster -> [4Fe-4S] iron-sulfur cluster + SufBCD scaffold complex in the cytosol. SUF [4Fe-4S] Transfer, encoded by WP_029652429.1 and WP_029652431.1 and WP_029652432.1 and WP_029652433.1.
- [4Fe-4S] iron-sulfur cluster + 2 S-Adenosyl-L-methionine + H+ + NAD+ + Octanoate (protein bound) -> [2Fe-2S] iron-sulfur cluster + 2 5'-Deoxyadenosine + 2 Fe2+ + Lipoate (protein bound) + 2 L-Methionine + NADH in the cytosol. Lipoate synthase, encoded by WP_029653020.1.
- [2Fe-2S] iron-sulfur cluster + S-Adenosyl-L-methionine + Dethiobiotin -> [2Fe-1S] desulfurated iron-sulfur cluster + Biotin + 5'-Deoxyadenosine + H+ + L-Methionine in the cytosol. Biotin synthase, encoded by WP_029652807.1.
- [2Fe-1S] desulfurated iron-sulfur cluster + ATP + H2O + SufBCD scaffold complex + SufSE with bound sulfur -> ADP + 5 H+ + Phosphate + SufBCD with bound [2Fe-2S] cluster + SufSE sulfur acceptor complex in the cytosol. SUF [2Fe-2S] regeneration, encoded by WP_029652428.1 and WP_029652430.1 and WP_029652431.1 and WP_029652432.1 and WP_029652433.1.
- 4 H+ + SufBCD with bound [2Fe-2S] cluster -> [2Fe-2S] iron-sulfur cluster + SufBCD scaffold complex in the cytosol. SUF [2Fe-2S] Transfer, encoded by WP_029652429.1 and WP_029652431.1 and WP_029652432.1 and WP_029652433.1.
- L-Cysteine + SufSE sulfur acceptor complex -> L-Alanine + SufSE with bound sulfur in the cytosol. SUF Cysteine desulfuration, encoded by WP_029652428.1 and WP_029652430.1.
- Fe2+ + Sirohydrochlorin -> 3 H+ + Siroheme in the cytosol. Sirohydrochlorin ferrochelatase (EC 4.99.1.4), encoded by WP_029652452.1 or WP_029653391.1.
- ATP + L-Cysteine + L-Glutamate -> ADP + Gamma-L-Glutamyl-L-cysteine + H+ + Phosphate in the cytosol. Gamma-glutamylcysteine synthetase (EC 6.3.2.2), encoded by WP_029654375.1.
- ATP + Gamma-L-Glutamyl-L-cysteine + Glycine -> ADP + Reduced glutathione + H+ + Phosphate in the cytosol. Glutathione synthetase (EC 6.3.2.3), encoded by WP_029655142.1.
- Formaldehyde + Reduced glutathione <-> Hydroxymethylglutathione in the cytosol. Formaldehyde glutathione ligase (spontaneous) (EC 4.4.1.22), spontaneous (no gene).
- Hydroxymethylglutathione + NAD+ <-> S-Formylglutathione + H+ + NADH in the cytosol. Formaldehyde dehydrogenase (EC 1.1.1, 1.1.1.284), encoded by WP_029654988.1.
- S-Formylglutathione + H2O -> Formate + Reduced glutathione + H+ in the cytosol. S-Formylglutathione hydralase (EC 3.1.2.12), encoded by WP_029654989.1.
- Oxidized glutathione + H+ + NADPH <-> 2 Reduced glutathione + NADP+ in the cytosol. Glutathione oxidoreductase (EC 1.8.1.7), encoded by WP_029653538.1 or WP_029654713.1.
- Reduced glutathione + H2O -> Cys-Gly + L-Glutamate in the periplasm. Glutathione hydralase (periplasmic) (EC 3.4.19, 3.4.19.13), encoded by WP_029653765.1.
- GTP + H2O -> 2-Amino-4-hydroxy-6-(erythro-1,2,3-trihydroxypropyl)dihydropteridine triphosphate + Formate + H+ in the cytosol. GTP cyclohydrolase I (EC 3.5.4.16), encoded by WP_029655127.1.
- 2-Amino-4-hydroxy-6-(erythro-1,2,3-trihydroxypropyl)dihydropteridine triphosphate + H2O -> Dihydroneopterin monophosphate + H+ + Diphosphate in the cytosol. Dihydroneopterin triphosphate pyrophosphatase (EC 3.6.1.67), encoded by WP_029653478.1 or WP_029653872.1 or WP_029655026.1 or WP_029655263.1 or WP_051146548.1.
- Dihydroneopterin monophosphate + H2O -> Dihydroneopterin + Phosphate in the cytosol. Dihydroneopterin monophosphate dephosphorylase (EC 3.6.1.-), encoded by WP_029653478.1 or WP_029653872.1 or WP_029655026.1 or WP_029655263.1.
- Dihydroneopterin <-> 6-hydroxymethyl dihydropterin + Glycolaldehyde in the cytosol. Dihydroneopterin aldolase reversible (EC 4.1.2.25), encoded by WP_029654475.1.
- 6-hydroxymethyl dihydropterin + ATP -> 6-hydroxymethyl-dihydropterin pyrophosphate + AMP + H+ in the cytosol. 6-hydroxymethyl-dihydropterin pyrophosphokinase (EC 2.7.6.3), encoded by WP_029654476.1 or WP_029654480.1.
- GTP + 3 H2O -> 2,5-Diamino-6-(ribosylamino)-4-(3H)-pyrimidinone 5'-phosphate + Formate + 2 H+ + Diphosphate in the cytosol. GTP cyclohydrolase II (25drapp) (EC 3.5.4.25), no gene assigned.
- 2,5-Diamino-6-(ribosylamino)-4-(3H)-pyrimidinone 5'-phosphate + H+ + H2O -> 5-Amino-6-(5'-phosphoribosylamino)uracil + Ammonium in the cytosol. Diaminohydroxyphosphoribosylaminopryrimidine deaminase (25drapp) (EC 3.5.4.26), encoded by WP_029655233.1.
- 5-Amino-6-(5'-phosphoribosylamino)uracil + H+ + NADPH -> 5-Amino-6-(5'-phosphoribitylamino)uracil + NADP+ in the cytosol. 5-amino-6-(5-phosphoribosylamino)uracil reductase (EC 1.1.1.193), encoded by WP_029655233.1.
- 5-Amino-6-(5'-phosphoribitylamino)uracil + H2O -> 4-(1-D-Ribitylamino)-5-aminouracil + Phosphate in the cytosol. Pyrimidine phosphatase (EC 3.1.3.-), no gene assigned.
- ATP + GTP -> AMP + Guanosine 3'-diphosphate 5'-triphosphate + H+ in the cytosol. GTP diphosphokinase (EC 2.7.6.5), encoded by WP_029653131.1.
- Guanosine 3'-diphosphate 5'-triphosphate + H2O -> H+ + Phosphate + Guanosine 3',5'-bis(diphosphate) in the cytosol. Guanosine-5'-triphosphate,3'-diphosphate diphosphatase (EC 3.6.1.40), encoded by WP_051146636.1.
- H2O + Guanosine 3',5'-bis(diphosphate) -> GDP + Diphosphate in the cytosol. Guanosine-3',5'-bis(diphosphate) 3'-diphosphatase (EC 3.1.7.2), encoded by WP_029654459.1.
- 4-Methyl-5-(2-hydroxyethyl)-thiazole + ATP -> 4-Methyl-5-(2-phosphoethyl)-thiazole + ADP + H+ in the cytosol. Hydroxyethylthiazole kinase (EC 2.7.1.50), no gene assigned.
- 4-Amino-5-hydroxymethyl-2-methylpyrimidine + ATP -> 4-Amino-2-methyl-5-phosphomethylpyrimidine + ADP + H+ in the cytosol. Hydroxymethylpyrimidine kinase (ATP) (EC 2.7.1.49), encoded by WP_029654500.1 or WP_029654501.1 or WP_029654604.1.
- H+ + 1-hydroxy-2-methyl-2-(E)-butenyl 4-diphosphate + NADH -> H2O + Isopentenyl diphosphate + NAD+ in the cytosol. 1-hydroxy-2-methyl-2-(E)-butenyl 4-diphosphate reductase (ipdp) (EC 1.17.1.2), encoded by WP_029653757.1 or WP_029655211.1.
- H+ + Octanoyl-ACP (n-C8:0ACP) -> Acyl carrier protein + Octanoate (protein bound) in the cytosol. Lipoyl(octanoyl) transferase, encoded by WP_029652997.1.
- 3-Methyl-2-oxobutanoate + H2O + 5,10-Methylenetetrahydrofolate -> 2-Dehydropantoate + 5,6,7,8-Tetrahydrofolate in the cytosol. 3-methyl-2-oxobutanoate hydroxymethyltransferase (EC 2.1.2.11), encoded by WP_029654479.1 or WP_029655522.1.
- 2-Dehydropantoate + H+ + NADPH -> NADP+ + (R)-Pantoate in the cytosol. 2-dehydropantoate 2-reductase (EC 1.1.1.169), encoded by WP_051146692.1 or WP_084694166.1.
- H2O + NAD+ -> AMP + 2 H+ + NMN in the cytosol. NAD diphosphatase (EC 3.6.1.9), encoded by WP_029653628.1 or WP_029655026.1.
- ATP + H+ + NMN -> NAD+ + Diphosphate in the cytosol. Nicotinamide-nucleotide adenylyltransferase (EC 2.7.7.18), encoded by WP_029652989.1 or WP_029655636.1.
- ATP + NAD+ -> ADP + H+ + NADP+ in the cytosol. NAD kinase (EC 2.7.1.23), encoded by WP_029652220.1.
- ATP + Deamino-NAD+ + Ammonium -> AMP + H+ + NAD+ + Diphosphate in the cytosol. NAD synthase (nh3) (EC 6.3.1.5), encoded by WP_029655199.1.
- H2O + Nicotinamide -> Nicotinate + Ammonium in the cytosol. Nicotinamidase (EC 3.5.1.19), encoded by WP_029655051.1.
- O-Succinylbenzoyl-CoA -> CoA + 1,4-Dihydroxy-2-naphthoate in the cytosol. Naphthoate synthase (EC 4.1.3.36), encoded by WP_029655363.1.
- ATP + Pyridoxal -> ADP + H+ + Pyridoxal 5'-phosphate in the cytosol. Pyridoxal kinase (EC 2.7.1.35), no gene assigned.
- S-Adenosyl-L-methionine + NADPH + L-Tyrosine -> P-Cresol + 5'-Deoxyadenosine + Dehydroglycine + H+ + L-Methionine + NADP+ in the cytosol. Tyrosine lyase (EC 4.1.99.19), encoded by WP_029654699.1.
- Coproporphyrinogen III + 2 H+ + O2 -> 2 CO2 + 2 H2O + Protoporphyrinogen IX in the cytosol. Coproporphyrinogen oxidase (O2 required) (EC 1.3.3.3), encoded by WP_029654905.1.
- 1.5 O2 + Protoporphyrinogen IX -> 3 H2O + Protoporphyrin in the cytosol. Protoporphyrinogen oxidase (aerobic) (EC 1.3.3.4), encoded by WP_029654502.1 or WP_051146552.1.
- 2 S-Adenosyl-L-methionine + Coproporphyrinogen III -> 2 CO2 + 2 5'-Deoxyadenosine + 2 L-Methionine + Protoporphyrinogen IX in the cytosol. Oxygen Independent coproporphyrinogen-III oxidase (EC 1.3.99.22), encoded by WP_029652488.1 or WP_029654434.1.
- L-Glutamate 1-semialdehyde <-> 5-Amino-4-oxopentanoate in the cytosol. Glutamate-1-semialdehyde aminotransferase (EC 5.4.3.8), encoded by WP_029654499.1.
- 2 5-Amino-4-oxopentanoate -> H+ + 2 H2O + Porphobilinogen in the cytosol. Porphobilinogen synthase (EC 4.2.1.24), encoded by WP_051146642.1.
- H2O + 4 Porphobilinogen -> Hydroxymethylbilane + 4 Ammonium in the cytosol. Hydroxymethylbilane synthase (EC 4.3.1.8), encoded by WP_029654396.1.
- Hydroxymethylbilane -> H2O + Uroporphyrinogen III in the cytosol. Uroporphyrinogen-III synthase (EC 4.2.1.75), encoded by WP_029654395.1.
- 2 S-Adenosyl-L-methionine + Uroporphyrinogen III -> 2 S-Adenosyl-L-homocysteine + Dihydrosirohydrochlorin + H+ in the cytosol. Uroporphyrinogen methyltransferase (EC 2.1.1.107), encoded by WP_029652452.1 or WP_029653391.1 or WP_029654394.1.
- Dihydrosirohydrochlorin + NAD+ -> H+ + NADH + Sirohydrochlorin in the cytosol. Sirohydrochlorin dehydrogenase (NAD) (EC 1.3.1.76), encoded by WP_029652452.1 or WP_029653391.1.
- 4 H+ + Uroporphyrinogen III -> 4 CO2 + Coproporphyrinogen III in the cytosol. Uroporphyrinogen decarboxylase (uroporphyrinogen III) (EC 4.1.1.37), encoded by WP_029655239.1.
- L-Glutamyl-tRNA(Glu) + H+ + NADPH -> L-Glutamate 1-semialdehyde + NADP+ + TRNA (Glu) in the cytosol. Glutamyl-tRNA reductase (EC 1.2.1.70), encoded by WP_029653039.1.
- ATP + L-Glutamate + TRNA (Glu) -> AMP + L-Glutamyl-tRNA(Glu) + Diphosphate in the cytosol. Glutamyl-tRNA synthetase (EC 6.1.1.24), encoded by WP_029653945.1 or WP_029654486.1.

Genes: WP_029653843.1, WP_029653102.1, WP_029653918.1, WP_029653919.1, WP_029655235.1, WP_029653454.1, WP_029654781.1, WP_029653936.1, WP_029655270.1, WP_029655233.1, WP_029654634.1, WP_029653112.1, WP_029654388.1, WP_029654385.1, WP_029652807.1, WP_029653036.1, WP_029654624.1, WP_029652518.1, WP_029652965.1, WP_029654905.1, WP_029652488.1, WP_029654434.1, WP_029655025.1, WP_029655232.1, WP_029652974.1, WP_029653382.1, WP_029655082.1, WP_029654475.1, WP_029652312.1, WP_029652968.1, WP_029653757.1, WP_029653478.1, WP_029653872.1, WP_029655026.1, WP_029655263.1, WP_051146548.1, WP_029652884.1, WP_051146692.1, WP_084694166.1, WP_029655577.1, WP_029652967.1, WP_029652553.1, WP_029654586.1, WP_029654392.1, WP_029654988.1, WP_029653419.1, WP_029655215.1, WP_029655068.1, WP_029654499.1, WP_029654375.1, WP_029653039.1, WP_029653945.1, WP_029654486.1, WP_029653538.1, WP_029654713.1, WP_029653765.1, WP_029655142.1, WP_029655127.1, WP_051146636.1, WP_029653131.1, WP_029654623.1, WP_029654883.1, WP_029654396.1, WP_029654500.1, WP_029654501.1, WP_029654604.1, WP_029654476.1, WP_029654480.1, WP_029653673.1, WP_029655211.1, WP_029652997.1, WP_029653020.1, WP_029655409.1, WP_029655410.1, WP_029654387.1, WP_029654479.1, WP_029655522.1, WP_029654389.1, WP_029654386.1, WP_029653042.1, WP_029653628.1, WP_029652220.1, WP_029655199.1, WP_029652989.1, WP_029655636.1, WP_029655051.1, WP_029655382.1, WP_029655363.1, WP_029655222.1, WP_029653762.1, WP_029654391.1, WP_029654779.1, WP_029654478.1, WP_029652789.1, WP_029654156.1, WP_029653126.1, WP_029654694.1, WP_029653857.1, WP_029652291.1, WP_051146642.1, WP_029654653.1, WP_029654459.1, WP_029654502.1, WP_051146552.1, WP_029654643.1, WP_029653787.1, WP_029653988.1, WP_029655231.1, WP_029652428.1, WP_029652430.1, WP_029652431.1, WP_029652432.1, WP_029652433.1, WP_029652429.1, WP_029654989.1, WP_029652452.1, WP_029653391.1, WP_029654577.1, WP_029655229.1, WP_029654699.1, WP_029655575.1, WP_029654394.1, WP_029654395.1, WP_029655239.1